AGORA2 Alistipes senegalensis JC50: Pyrimidine synthesis
Organism: Alistipes senegalensis JC50
23 reactions and 16 genes.

1. Carbamoyl-Phosphate Synthase (Glutamine-Hydrolysing), EC 6.3.5.5
   2 ATP + L-glutamine + H2O + Bicarbonate → 2 ADP + Carbamoyl phosphate + L-glutamate + 2 H+ + phosphate  (cytosol)
   Genes: HGAL_RS01800 and HGAL_RS01795

2. aspartate carbamoyltransferase, EC 2.1.3.2
   L-aspartate + Carbamoyl phosphate → N-Carbamoyl-L-aspartate + H+ + phosphate  (cytosol)
   Genes: HGAL_RS01830

3. Dihydroorotase, EC 3.5.2.3
   (S)-dihydroorotate + H2O ⇌ N-Carbamoyl-L-aspartate + H+  (cytosol)
   Genes: HGAL_RS01790

4. CTP Synthase (Glutamine), EC 6.3.4.2
   ATP + L-glutamine + H2O + UTP → ADP + CTP + L-glutamate + 2 H+ + phosphate  (cytosol)
   Genes: HGAL_RS08995

5. dihydoorotic acid dehydrogenase (quinone8), EC 1.3.5.2
   (S)-dihydroorotate + Ubiquinone-8 → Orotate + Ubiquinol-8  (cytosol)
   Genes: (HGAL_RS01805 and HGAL_RS01810) or HGAL_RS00230

6. Orotidine-5-phosphate pyrophosphate phosphoribosyltransferase, EC 2.4.2.10
   Orotate + 5-Phospho-alpha-D-ribose 1-diphosphate → Orotidine 5-phosphate + Diphosphate  (cytosol)
   Genes: HGAL_RS01825

7. Orotidine-5-Phosphate Decarboxylase, EC 4.1.1.23
   H+ + Orotidine 5-phosphate → CO2 + UMP  (cytosol)
   Genes: HGAL_RS01815

8. dihydroorotic acid (menaquinone-8), EC 1.3.5.2
   (S)-dihydroorotate + Menaquinone 8 → Menaquinol 8 + Orotate  (cytosol)
   Genes: (HGAL_RS01805 and HGAL_RS01810) or HGAL_RS00230

9. Uridine Kinase (ATP:Uridine), EC 2.7.1.213, 2.7.1.48
   ATP + Uridine → ADP + H+ + UMP  (cytosol)
   Genes: HGAL_RS05825 or HGAL_RS11810

10. cytidine kinase (dCTP:Cytidine), EC 2.7.1.48
   Cytidine + dCTP → CMP + dCDP + H+  (cytosol)
   Genes: HGAL_RS05825

11. cytidine kinase (dUTP:Cytidine), EC 2.7.1.48
   Cytidine + dUTP → CMP + dUDP + H+  (cytosol)
   Genes: HGAL_RS05825

12. cytidine kinase (dATP:Cytidine), EC 2.7.1.48
   Cytidine + dATP → CMP + dADP + H+  (cytosol)
   Genes: HGAL_RS05825

13. cytidine kinase (dGTP:Cytidine), EC 2.7.1.48
   Cytidine + dGTP → CMP + dGDP + H+  (cytosol)
   Genes: HGAL_RS05825

14. cytidine kinase (dTTP:Cytidine), EC 2.7.1.48
   Cytidine + dTTP → CMP + dTDP + H+  (cytosol)
   Genes: HGAL_RS05825

15. uridine kinase (GTP:Uridine), EC 2.7.1.48
   GTP + Uridine → GDP + H+ + UMP  (cytosol)
   Genes: HGAL_RS05825 or HGAL_RS11810

16. uridine kinase (ITP:Uridine), EC 2.7.1.48
   ITP(3-) + Uridine → H+ + IDP(3-) + UMP  (cytosol)
   Genes: HGAL_RS05825 or HGAL_RS11810

17. uridine kinase (UTP:Uridine), EC 2.7.1.48
   Uridine + UTP → H+ + UDP + UMP  (cytosol)
   Genes: HGAL_RS05825

18. uridine kinase (dCTP:Uridine), EC 2.7.1.48
   dCTP + Uridine → dCDP + H+ + UMP  (cytosol)
   Genes: HGAL_RS05825

19. uridine kinase (dUTP:Uridine), EC 2.7.1.48
   dUTP + Uridine → dUDP + H+ + UMP  (cytosol)
   Genes: HGAL_RS05825

20. uridine kinase (dATP:Uridine), EC 2.7.1.48
   dATP + Uridine → dADP + H+ + UMP  (cytosol)
   Genes: HGAL_RS05825

21. uridine kinase (dGTP:Uridine), EC 2.7.1.48
   dGTP + Uridine → dGDP + H+ + UMP  (cytosol)
   Genes: HGAL_RS05825

22. uridine kinase (dTTP:Uridine), EC 2.7.1.48
   dTTP + Uridine → dTDP + H+ + UMP  (cytosol)
   Genes: HGAL_RS05825

23. yUMP synthetase, EC 4.2.1.70
   alpha-D-Ribose 5-phosphate + uracil ⇌ H2O + Pseudouridine 5-phosphate  (cytosol)
   Genes: (HGAL_RS14595 and HGAL_RS04445) or (HGAL_RS07045 and unknown genes and HGAL_RS13100)